# RNA biosynthesis > transcriptional regulation > C2C2 transcription factor superfamily > transcription factor (BBX-DBB)

Organism: Lonicera japonica
Source: MapMan bin assignment (PLAZA 5.0)

Genes assigned to this bin (8):
Lj1A824G61, Lj3A24T18, Lj4C30T2, Lj5A190T59, Lj6A77T27, Lj8A146G67, Lj9A383T63, Lju337A6T19

Identifier: 15.5.1.1
Parent bin: RNA biosynthesis > transcriptional regulation > C2C2 transcription factor superfamily
